O-Antigen nucleotide sugar biosynthesis - Chitinibacter fontanus
KEGG pathway cfon00541
Organism: Chitinibacter fontanus (Prokaryotes > Bacteria > Betaproteobacteria > Chitinibacter)
Projected from a reference pathway through KEGG orthologs, so not all of it need apply to this organism.
Only part of this genome's gene assignments is listed here.
Class: Metabolism > Glycan biosynthesis and metabolism

[ADP-LDmanHep biosynthesis, sedoheptulose-7P => ADP-LDmanHep (module M00064, complete in this genome)]
(1) Sedoheptulose 7-phosphate => D-glycero-beta-D-manno-Heptose 7-phosphate. Reaction R05645.
(2) D-glycero-beta-D-manno-Heptose 7-phosphate => D-glycero-beta-D-manno-Heptose 1,7-bisphosphate. ATP + D-glycero-beta-D-manno-Heptose 7-phosphate <=> ADP + D-glycero-beta-D-manno-Heptose 1,7-bisphosphate (R05646, EC 2.7.1.167). Catalysed by D-glycero-beta-D-manno-heptose-7-phosphate kinase: rfaE1 (HZU75_16150).
(3) D-glycero-beta-D-manno-Heptose 1,7-bisphosphate => D-glycero-beta-D-manno-Heptose 1-phosphate. D-glycero-beta-D-manno-Heptose 1,7-bisphosphate + H2O <=> D-glycero-beta-D-manno-Heptose 1-phosphate + Orthophosphate (R05647, EC 3.1.3.82). Catalysed by D-glycero-D-manno-heptose 1,7-bisphosphate phosphatase: gmhB (HZU75_05585).
(4) D-glycero-beta-D-manno-Heptose 1-phosphate => ADP-D-glycero-beta-D-manno-heptose. ATP + D-glycero-beta-D-manno-Heptose 1-phosphate <=> Diphosphate + ADP-D-glycero-beta-D-manno-heptose (R05644, EC 2.7.7.70). Catalysed by D-glycero-beta-D-manno-heptose 1-phosphate adenylyltransferase: rfaE2 (HZU75_03375).
(5) ADP-D-glycero-beta-D-manno-heptose <=> ADP-L-glycero-beta-D-manno-heptose (R05176, EC 5.1.3.20). Catalysed by ADP-L-glycero-D-manno-heptose 6-epimerase: rfaD (HZU75_16220).

[dTDP-L-Rha biosynthesis, Glc-1P => dTDP-L-Rha (module M00793, complete in this genome)]
(1) D-Glucose 1-phosphate => dTDP-glucose. dTTP + D-Glucose 1-phosphate <=> Diphosphate + dTDP-glucose (R02328, EC 2.7.7.24). Catalysed by glucose-1-phosphate thymidylyltransferase: rfbA (HZU75_02585).
(2) dTDP-glucose => dTDP-4-oxo-6-deoxy-D-glucose. dTDP-glucose <=> dTDP-4-oxo-6-deoxy-D-glucose + H2O (R06513, EC 4.2.1.46). Catalysed by dTDP-glucose 4,6-dehydratase: rfbB (HZU75_02595).
(3) dTDP-4-oxo-6-deoxy-D-glucose <=> dTDP-4-dehydro-beta-L-rhamnose (R06514, EC 5.1.3.13). Catalysed by dTDP-4-dehydrorhamnose 3,5-epimerase: rfbC (HZU75_02580).
(4) dTDP-4-dehydro-beta-L-rhamnose => dTDP-L-rhamnose. dTDP-L-rhamnose + NADP+ <=> dTDP-4-dehydro-beta-L-rhamnose + NADPH + H+ (R02777, EC 1.1.1.133). Catalysed by dTDP-4-dehydrorhamnose reductase: rfbD (HZU75_02590).

[CMP-KDO biosynthesis, ribulose-5P => CMP-KDO (module M00063, complete in this genome)]
(1) D-Ribulose 5-phosphate <=> D-Arabinose 5-phosphate. Reaction R01530.
(2) D-Arabinose 5-phosphate => 3-Deoxy-D-manno-octulosonate 8-phosphate. 3-Deoxy-D-manno-octulosonate 8-phosphate + Orthophosphate <=> Phosphoenolpyruvate + D-Arabinose 5-phosphate + H2O (R03254, EC 2.5.1.55). Catalysed by 2-dehydro-3-deoxyphosphooctonate aldolase (KDO 8-P synthase): kdsA (HZU75_16365).
(3) 3-Deoxy-D-manno-octulosonate 8-phosphate => 3-Deoxy-D-manno-octulosonate. Reaction R03350.
(4) 3-Deoxy-D-manno-octulosonate => CMP-3-deoxy-D-manno-octulosonate. CTP + 3-Deoxy-D-manno-octulosonate <=> Diphosphate + CMP-3-deoxy-D-manno-octulosonate (R03351, EC 2.7.7.38). Catalysed by 3-deoxy-manno-octulosonate cytidylyltransferase (CMP-KDO synthetase): kdsB (HZU75_12375).

[UDP-GalNAcA biosynthesis, UDP-GlcNAc => UDP-GalNAcA (module M01036, partly present)]
(1) UDP-N-acetyl-alpha-D-glucosamine => UDP-N-acetyl-2-amino-2-deoxy-D-glucuronate. Reaction R00421.
(2) UDP-N-acetyl-2-amino-2-deoxy-D-glucuronate <=> UDP-N-acetyl-D-galactosaminuronic acid (R08706, EC 5.1.3.45). Catalysed by UDP-N-acetylglucosamine/UDP-N-acetyl-alpha-D-glucosaminouronate 4-epimerase: tviC (HZU75_06105).
(3) From the substrate of step 1: UDP-N-acetyl-alpha-D-glucosamine <=> UDP-N-acetyl-D-galactosamine (R00418, EC 5.1.3.7). Catalysed by UDP-N-acetylglucosamine/UDP-N-acetyl-alpha-D-glucosaminouronate 4-epimerase: tviC.
(4) UDP-N-acetyl-D-galactosamine => UDP-N-acetyl-D-galactosaminuronic acid. Reaction R06894.

[Further reactions]
* UDP-glucose => UDP-glucuronate. UDP-glucose + H2O + 2 NAD+ <=> UDP-glucuronate + 2 NADH + 2 H+ (R00286, EC 1.1.1.22). Catalysed by UDPglucose 6-dehydrogenase: HZU75_14045.
* UDP-2-acetamido-2,6-dideoxy-beta-L-talose <=> UDP-N-acetyl-beta-L-fucosamine (R10676, EC 5.1.3.28). Catalysed by UDP-N-acetyl-L-fucosamine synthase: wecB (HZU75_02530).
* D-glycero-alpha-D-manno-Heptose 1,7-bisphosphate => D-glycero-alpha-D-manno-Heptose 1-phosphate. D-glycero-alpha-D-manno-Heptose 1,7-bisphosphate + H2O <=> D-glycero-alpha-D-manno-Heptose 1-phosphate + Orthophosphate (R09771, EC 3.1.3.83). Catalysed by D-glycero-D-manno-heptose 1,7-bisphosphate phosphatase: gmhB.
* UDP-N-acetyl-alpha-D-glucosamine <=> UDP-N-acetyl-D-mannosamine (R00420, EC 5.1.3.14). Catalysed by UDP-N-acetylglucosamine 2-epimerase (non-hydrolysing): wecB (HZU75_14325).
* D-Glucose 1-phosphate <=> UDP-glucose. UTP + D-Glucose 1-phosphate <=> Diphosphate + UDP-glucose (R00289, EC 2.7.7.9). Catalysed by UTP--glucose-1-phosphate uridylyltransferase: galU (HZU75_14995).
* N-Acetyl-alpha-D-glucosamine 1-phosphate => UDP-N-acetyl-alpha-D-glucosamine. UTP + N-Acetyl-alpha-D-glucosamine 1-phosphate <=> Diphosphate + UDP-N-acetyl-alpha-D-glucosamine (R00416, EC 2.7.7.23). Catalysed by bifunctional UDP-N-acetylglucosamine pyrophosphorylase / glucosamine-1-phosphate N-acetyltransferase: glmU (HZU75_07705).

[Modules complete in this genome]
* CMP-KDO biosynthesis, ribulose-5P => CMP-KDO (M00063)
* ADP-LDmanHep biosynthesis, sedoheptulose-7P => ADP-LDmanHep (M00064)
* dTDP-L-Rha biosynthesis, Glc-1P => dTDP-L-Rha (M00793)
